Propanoate metabolism - Stutzerimonas zhaodongensis
KEGG pathway pzd00640
Organism: Stutzerimonas zhaodongensis (Prokaryotes > Bacteria > other Gammaproteobacteria > Stutzerimonas)
Genes are placed on KEGG's reference pathway by orthology. The organism may not use every step.
Class: Metabolism > Carbohydrate metabolism

Methylcitrate cycle (module M00982, complete in this genome)
1) Oxaloacetate + Propanoyl-CoA <=> 2-Methylcitrate. 2-Methylcitrate + CoA <=> Propanoyl-CoA + Oxaloacetate + H2O (R00931, EC 2.3.3.5). Catalysed by 2-methylcitrate synthase: prpC (KQ248_14075).
2) 2-Methylcitrate => 2-Methyl-trans-aconitate. 2-Methylcitrate <=> 2-Methyl-trans-aconitate + H2O (R11263, EC 4.2.1.117). Catalysed by 2-methylcitrate dehydratase (2-methyl-trans-aconitate forming): acnD (KQ248_14080).
3) 2-Methyl-trans-aconitate <=> (Z)-But-2-ene-1,2,3-tricarboxylate (R11264, EC 5.3.3.-). Catalysed by 2-methylaconitate isomerase: prpF (KQ248_14085).
4) (Z)-But-2-ene-1,2,3-tricarboxylate <=> (2S,3R)-3-Hydroxybutane-1,2,3-tricarboxylate. (2S,3R)-3-Hydroxybutane-1,2,3-tricarboxylate <=> (Z)-But-2-ene-1,2,3-tricarboxylate + H2O (R04425, EC 4.2.1.99). Catalysed by aconitate hydratase 2 / 2-methylisocitrate dehydratase: acnB (KQ248_16210); aconitate hydratase A / 2-methylisocitrate dehydratase: acnA (KQ248_16725).
5) (2S,3R)-3-Hydroxybutane-1,2,3-tricarboxylate <=> Succinate. (2S,3R)-3-Hydroxybutane-1,2,3-tricarboxylate <=> Pyruvate + Succinate (R00409, EC 4.1.3.30). Catalysed by isocitrate/methylisocitrate lyase: KQ248_14130; methylisocitrate lyase: prpB (KQ248_14070).
6) Succinate => Fumarate. Quinone + Succinate <=> Hydroquinone + Fumarate (R02164, EC 1.3.5.1). Catalysed by succinate dehydrogenase flavoprotein subunit: sdhA (KQ248_13785); succinate dehydrogenase iron-sulfur subunit: KQ248_13790; succinate dehydrogenase cytochrome b subunit: sdhC (KQ248_13775); succinate dehydrogenase membrane anchor subunit: sdhD (KQ248_13780).
7) Fumarate => (S)-Malate. (S)-Malate <=> Fumarate + H2O (R01082, EC 4.2.1.2). Catalysed by fumarate hydratase, class I: KQ248_21060; fumarate hydratase, class II: KQ248_17815.
8) (S)-Malate => Oxaloacetate. (S)-Malate + Quinone <=> Oxaloacetate + Hydroquinone (R00361, EC 1.1.5.4). Catalysed by malate dehydrogenase (quinone): mqo (KQ248_21265).

Dimethylsulfoniopropionate (DMSP) degradation, cleavage pathway, DMSP => acetyl-CoA (module M00991, partly present)
1) S,S-Dimethyl-beta-propiothetin => Dimethyl sulfide + 3-Hydroxypropanoate. Reaction R13452. No gene is listed for this step.
2) 3-Hydroxypropanoate <=> 3-Oxopropanoate (R13457). Catalysed by 3-hydroxypropionate dehydrogenase: KQ248_01720.
3) 3-Oxopropanoate => Acetyl-CoA. 3-Oxopropanoate + CoA + NAD+ <=> Acetyl-CoA + CO2 + NADH + H+ (R00705, EC 1.2.1.18, 1.2.1.27). Catalysed by malonate-semialdehyde dehydrogenase (acetylating) / methylmalonate-semialdehyde dehydrogenase: KQ248_01715, KQ248_15050. Alternatively: 3-Oxopropanoate + CoA + NADP+ <=> Acetyl-CoA + CO2 + NADPH + H+ (R00706, EC 1.2.1.18). Catalysed by malonate-semialdehyde dehydrogenase (acetylating) / methylmalonate-semialdehyde dehydrogenase: KQ248_01715, KQ248_15050.

Further reactions
- Propanoyl-CoA <=> Propenoyl-CoA. Electron-transferring flavoprotein + Propanoyl-CoA <=> Reduced electron-transferring flavoprotein + Propenoyl-CoA (R04432, EC 1.3.8.1). Catalysed by butyryl-CoA dehydrogenase: KQ248_15010.
- Propenoyl-CoA <=> 3-Hydroxypropionyl-CoA. 3-Hydroxypropionyl-CoA <=> Propenoyl-CoA + H2O (R03045, EC 4.2.1.17). Catalysed by enoyl-CoA hydratase: KQ248_22525; 3-hydroxyacyl-CoA dehydrogenase / enoyl-CoA hydratase / 3-hydroxybutyryl-CoA epimerase / enoyl-CoA isomerase: fadB (KQ248_18280).
- Propanoyl-CoA <=> Propionyladenylate. Propionyladenylate + CoA <=> AMP + Propanoyl-CoA (R00926, EC 6.2.1.1). Catalysed by acetyl-CoA synthetase: KQ248_14675, acs (KQ248_18340).
- Propionyladenylate <=> Propanoate. ATP + Propanoate <=> Diphosphate + Propionyladenylate (R01354, EC 6.2.1.1). Catalysed by acetyl-CoA synthetase: KQ248_14675, acs.
- Propanoyl phosphate <=> Propanoyl-CoA. Propanoyl-CoA + Orthophosphate <=> Propanoyl phosphate + CoA (R00921, EC 2.3.1.8). Catalysed by phosphate acetyltransferase: pta (KQ248_21170).
- Enzyme N6-(dihydrolipoyl)lysine => Enzyme N6-(lipoyl)lysine. Enzyme N6-(dihydrolipoyl)lysine + NAD+ <=> Enzyme N6-(lipoyl)lysine + NADH + H+ (R07618, EC 1.8.1.4). Catalysed by dihydrolipoyl dehydrogenase: lpdA (KQ248_13805).
- Propenoyl-CoA => Propanoyl-CoA. Propanoyl-CoA + NADP+ <=> Propenoyl-CoA + NADPH + H+ (R00919, EC 1.3.1.-). Catalysed by acrylyl-CoA reductase (NADPH): KQ248_08360, KQ248_16345.
- 3-Oxopropanoate <=> beta-Alanine. L-Alanine + 3-Oxopropanoate <=> Pyruvate + beta-Alanine (R00907, EC 2.6.1.18). Catalysed by beta-alanine--pyruvate transaminase: KQ248_05065.
- Acetyl-CoA => Malonyl-CoA. ATP + Acetyl-CoA + HCO3- <=> ADP + Orthophosphate + Malonyl-CoA (R00742, EC 6.4.1.2). Catalysed by acetyl-CoA carboxylase, biotin carboxylase subunit: accC (KQ248_10010); acetyl-CoA carboxylase carboxyl transferase subunit alpha: KQ248_19720; acetyl-CoA carboxylase carboxyl transferase subunit beta: accD (KQ248_13210); acetyl-CoA carboxylase biotin carboxyl carrier protein: accB (KQ248_10015).
- (S)-Methylmalonate semialdehyde => Propanoyl-CoA. (S)-Methylmalonate semialdehyde + CoA + NAD+ <=> Propanoyl-CoA + CO2 + NADH + H+ (R00935, EC 1.2.1.27). Catalysed by malonate-semialdehyde dehydrogenase (acetylating) / methylmalonate-semialdehyde dehydrogenase: KQ248_01715, KQ248_15050.
- Succinate <=> Succinyl-CoA. ATP + Succinate + CoA <=> ADP + Orthophosphate + Succinyl-CoA (R00405, EC 6.2.1.5). Catalysed by succinyl-CoA synthetase alpha subunit: sucD (KQ248_13815); succinyl-CoA synthetase beta subunit: sucC (KQ248_13810).
- Glycerone phosphate => Methylglyoxal. Glycerone phosphate <=> Methylglyoxal + Orthophosphate (R01016, EC 4.2.3.3). Catalysed by methylglyoxal synthase: KQ248_17360.

Modules complete in this genome
- Methylcitrate cycle (M00982)
